Organism: Manihot esculenta
Source: MapMan bin assignment (MapMan store resource 540)

Elicitor peptide precursor (4):
- LOC110607122 (uncharacterized LOC110607122)
- LOC110627656 (uncharacterized LOC110627656)
- manes.12g142000
- manes.s094300

Pep-elicitor peptide receptor kinase (3):
- manes.04g099200
- LOC110613359 (receptor-like protein kinase)
- LOC110604140 (receptor-like protein kinase)

MapMan bin: External stimuli response > damage
Identifier: 26.8
Parent bin: External stimuli response
Child terms with annotated genes: External stimuli response > damage > elicitor peptide precursor (proPEP) (4); External stimuli response > damage > Pep-elicitor peptide receptor kinase (PEPR) (3)
